# Vibrio aestuarianus U29

Carbohydrate-active enzymes of this genome, by CAZy family (locus or protein name [GenBank protein]).
Taxonomy ID: 28171
Lineage: cellular organisms; Bacteria; Pseudomonadati; Pseudomonadota; Gammaproteobacteria; Vibrionales; Vibrionaceae; Vibrio
Glycoside Hydrolases (GH) in 61 proteins; GlycosylTransferases (GT) in 38 proteins; Polysaccharide Lyases (PL) in 5 proteins; Carbohydrate Esterases (CE) in 3 proteins; Auxiliary Activitys (AA) in 1 proteins; Carbohydrate-Binding Modules (CBM) in 23 proteins

GH1 (1): PYE51_05955 [WGK82786.1]
GH2 (6): PYE51_00530 (UidA) [WGK81777.1]; PYE51_19585 [WGK83534.1]; PYE51_00535 (UidA) [WGK81778.1]; PYE51_12235 (UidA) [WGK81388.1]; PYE51_18475 [WGK83334.1]; PYE51_12255 [WGK81392.1]
GH3 (2): PYE51_14665 [WGK83657.1]; PYE51_01610 (NagZ) [WGK81975.1]
GH5 (3): PYE51_16520 [WGK83996.1]; PYE51_01745 [WGK81996.1]; PYE51_09510 [WGK80878.1]
GH5+CBM10+CBM10 (1): PYE51_17975 [WGK83245.1]
GH5+CBM27 (1): PYE51_17990 [WGK83248.1]
GH9 (1): PYE51_01165 [WGK81893.1]
GH13 (5): PYE51_02575 (TreC) [WGK82153.1]; PYE51_14845 [WGK83691.1]; PYE51_18385 [WGK83319.1]; PYE51_03505 [WGK82326.1]; PYE51_14340 [WGK83594.1]
GH13+CBM20 (1): PYE51_17500 [WGK83158.1]
GH16 (1): PYE51_16530 [WGK83998.1]
GH18 (1): PYE51_18570 [WGK83351.1]
GH18+CBM5 (1): PYE51_14150 [WGK83559.1]
GH18+CBM5+CBM5 (1): PYE51_08050 [WGK80620.1]
GH19+CBM5 (1): PYE51_02000 [WGK82045.1]
GH20 (2): PYE51_01155 [WGK81891.1]; PYE51_08935 [WGK80770.1]
GH23 (3): PYE51_02370 (MltF) [WGK82114.1]; PYE51_01645 (SltY) [WGK81982.1]; PYE51_00350 (MltC) [WGK81742.1]
GH23+CBM50+CBM50+CBM50 (1): PYE51_09020 [WGK82989.1]
GH32 (2): PYE51_06260 [WGK82845.1]; PYE51_18115 [WGK83271.1]
GH36 (4): PYE51_01735 [WGK81994.1]; PYE51_18125 [WGK83273.1]; PYE51_19595 [WGK84093.1]; PYE51_04485 [WGK82513.1]
GH42 (1): PYE51_17925 [WGK83236.1]
GH53 (2): PYE51_17960 [WGK83243.1]; PYE51_17930 [WGK83237.1]
GH73 (1): PYE51_08810 (FlgJ) [WGK80747.1]
GH77 (1): PYE51_19625 (MalQ) [WGK83541.1]
GH94 (1): PYE51_01150 [WGK81890.1]
GH102 (1): PYE51_09420 (MltA) [WGK80861.1]
GH103 (1): PYE51_03465 [WGK82319.1]
GH130 (2): PYE51_18025 [WGK83255.1]; PYE51_18030 [WGK83256.1]
GH133 (1): PYE51_14300 [WGK83587.1]
GHnc (4): PYE51_00885 [WGK81838.1]; PYE51_05415 [WGK82687.1]; PYE51_07900 (MltG) [WGK80594.1]; PYE51_02765 [WGK82185.1]
GT1 (1): PYE51_10295 [WGK81022.1]
GT2 (9): PYE51_11770 [WGK81303.1]; PYE51_11825 [WGK81314.1]; PYE51_11600 [WGK81269.1]; PYE51_05725 [WGK82744.1]; PYE51_11810 [WGK81311.1]; PYE51_11630 [WGK81275.1]; PYE51_11660 [WGK81281.1]; PYE51_11585 [WGK81266.1]; PYE51_07330 [WGK80495.1]
GT2+GT2 (1): PYE51_11635 [WGK81276.1]
GT4 (6): PYE51_11625 [WGK81274.1]; PYE51_05720 [WGK82957.1]; PYE51_05680 [WGK82736.1]; PYE51_02630 [WGK82160.1]; PYE51_05685 [WGK82737.1]; PYE51_02655 [WGK82165.1]
GT4+CE4 (1): PYE51_11775 [WGK81304.1]
GT5 (1): PYE51_04325 (GlgA) [WGK82484.1]
GT9 (3): PYE51_11830 [WGK81315.1]; PYE51_11780 (WaaF) [WGK81305.1]; PYE51_11820 [WGK81313.1]
GT14 (1): PYE51_16495 [WGK83991.1]
GT19 (1): PYE51_09115 (LpxB) [WGK80804.1]
GT26 (1): PYE51_02670 [WGK82168.1]
GT28 (1): PYE51_09900 (MurG) [WGK80950.1]
GT30 (1): PYE51_11790 (WaaA) [WGK81307.1]
GT32 (1): PYE51_11785 [WGK81306.1]
GT35 (1): PYE51_19620 [WGK83540.1]
GT51 (2): PYE51_11080 [WGK81167.1]; PYE51_01085 (MrcB) [WGK81877.1]
GT119 (2): PYE51_02770 (RodA) [WGK82186.1]; PYE51_09905 (FtsW) [WGK83001.1]
GTnc (5): PYE51_11595 [WGK81268.1]; PYE51_05690 [WGK82738.1]; PYE51_11650 (fragment) [WGK81279.1]; PYE51_05710 [WGK82742.1]; PYE51_11590 (fragment) [WGK81267.1]
PL6 (1): PYE51_06415 [WGK82874.1]
PL17 (2): PYE51_06485 [WGK82888.1]; PYE51_06480 [WGK82887.1]
PL38 (1): PYE51_06425 [WGK82876.1]
PLnc (1): PYE51_02680 [WGK82170.1]
CE9 (1): PYE51_02995 (NagA) [WGK82230.1]
CE11 (1): PYE51_09875 (LpxC) [WGK80945.1]
AA10+CBM73 (1): PYE51_15105 (GbpA) [WGK83736.1]
CBM4+GH9 (1): PYE51_16535 [WGK83999.1]
CBM5+CBM5 (1): PYE51_00770 [WGK81823.1]
CBM5+GH18 (1): PYE51_16730 [WGK84034.1]
CBM34+GH13 (2): PYE51_17540 [WGK83166.1]; PYE51_14295 [WGK83586.1]
CBM41+CBM48+GH13+GH13 (1): PYE51_06575 (PulA) [WGK82901.1]
CBM48+GH13 (2): PYE51_14275 (GlgX) [WGK83582.1]; PYE51_19630 (GlgB) [WGK83542.1]
CBM50 (3): PYE51_19650 [WGK83545.1]; PYE51_00755 (NlpD) [WGK81820.1]; PYE51_12955 [WGK81511.1]
CBM50+CBM50+CBM50 (1): PYE51_13840 [WGK81651.1]
CBM69 (1): PYE51_17510 [WGK83160.1]
CBM73+GH18 (1): PYE51_00775 [WGK81824.1]